# Aminobenzoate degradation - Campylobacter avium
KEGG pathway cavi00627
Organism: Campylobacter avium (Prokaryotes > Bacteria > Campylobacterota > Campylobacter)
Derived from the reference map by orthology, which does not show that the pathway is active here.
Class: Metabolism > Xenobiotics biodegradation and metabolism

## Reactions
* Phenol => 4-Hydroxybenzoate. 4-Hydroxybenzoate <=> Phenol + CO2 (R01238, EC 4.1.1.61). Catalysed by flavin prenyltransferase: ubiX (CAV_1048).
* Benzonitrile => Benzoate. Benzonitrile + 2 H2O <=> Benzoate + Ammonia (R05591, EC 3.5.5.1). Catalysed by nitrilase: CAV_0361.
